Pathway: Novobiocin biosynthesis - Edwardsiella piscicida EIB202
KEGG pathway etr00401
Organism: Edwardsiella piscicida EIB202 (Prokaryotes > Bacteria > Enterobacteria > Edwardsiella)
Genes are placed on KEGG's reference pathway by orthology. The organism may not use every step.
Class: Metabolism > Biosynthesis of other secondary metabolites

Reactions
* L-Tyrosine <=> 3-(4-Hydroxyphenyl)pyruvate. L-Tyrosine + 2-Oxoglutarate <=> 3-(4-Hydroxyphenyl)pyruvate + L-Glutamate (R00734, EC 2.6.1.1, 2.6.1.57, 2.6.1.9). Catalysed by aspartate aminotransferase: aspC (ETAE_1238); histidinol-phosphate aminotransferase: ETAE_0446, hisC (ETAE_2277); aromatic-amino-acid transaminase: ETAE_3187.
* Prephenate => 3-(4-Hydroxyphenyl)pyruvate. Prephenate + NAD+ <=> 3-(4-Hydroxyphenyl)pyruvate + CO2 + NADH + H+ (R01728, EC 1.3.1.12). Catalysed by chorismate mutase / prephenate dehydrogenase: tyrA (ETAE_2836).
